L-methionine biosynthesis via de novo pathway in Paenibacillus methanolicus

Class: Amino-acid biosynthesis. Proteins placed by automatic annotation (unreviewed entries).

Sub-pathway: L-homoserine from L-aspartate
Step 1 of 3: aspartate kinase (EC 2.7.2.4). Genes: BCM02_102159 (A0A5S5CFY8), BCM02_102448 (A0A5S5CH94)
  L-aspartate + ATP = 4-phospho-L-aspartate + ADP [RHEA:23776]
Step 3 of 3: homoserine dehydrogenase (EC 1.1.1.3). Genes: BCM02_106116 (A0A5S5C684)
  L-homoserine + NADP(+) = L-aspartate 4-semialdehyde + NADPH + H(+) [RHEA:15761]

Sub-pathway: L-methionine from L-homocysteine (MetE route)
Step 1 of 1: 5-methyltetrahydropteroyltriglutamate--homocysteine S-methyltransferase (EC 2.1.1.14). Genes: metE (BCM02_101159, A0A5S5CHN6)
  5-methyltetrahydropteroyltri-L-glutamate + L-homocysteine = tetrahydropteroyltri-L-glutamate + L-methionine [RHEA:21196]

Sub-pathway: L-methionine from L-homocysteine (MetH route)
Step 1 of 1: methionine synthase (EC 2.1.1.13). Genes: BCM02_108205 (A0A5S5C2I7)
  (6S)-5-methyl-5,6,7,8-tetrahydrofolate + L-homocysteine = (6S)-5,6,7,8-tetrahydrofolate + L-methionine [RHEA:11172]

Sub-pathway: O-acetyl-L-homoserine from L-homoserine
Step 1 of 1: homoserine O-acetyltransferase (EC 2.3.1.31). Genes: metAA (BCM02_110230, A0A5S5BYY0)
  L-homoserine + acetyl-CoA = O-acetyl-L-homoserine + CoA [RHEA:13701]
